Erythritol degradation in Rhodomicrobium vannielii ATCC 17100

Class: Carbohydrate metabolism. Proteins placed by automatic annotation (unreviewed entries).

Member: L-erythrulose-1-phosphate isomerase (EC 5.3.1.33). Genes: tpiA (Rvan_0365, E3I7N5)
  L-erythrulose 1-phosphate = D-erythrulose 4-phosphate [RHEA:49588]
